TSSK3: predicted functional interactions
Reactome functional interaction network. Organism: Homo sapiens.

- TSSK3 has a predicted functional interaction (classifier score) with TSSK1B (0.91), TSSK2 (0.89), TSSK4 (0.90).